Glycolysis / Gluconeogenesis in unclassified Oscillibacter (metagenomic species pangenome msp_1143)
Subsystem of Gut microbiome atlas model msp_1143, a genome-scale metabolic model of unclassified Oscillibacter (metagenomic species pangenome msp_1143). It holds 15 reactions.
The model file names no subsystems; reactions are grouped by the subsystem or pathway that their identifiers have in BiGG, VMH, KEGG or MetaCyc, so a group may be only a fragment of its pathway.

1. Acetate:CoA ligase (AMP-forming) (rxn00175), EC 6.2.1.1
   ATP + CoA + Acetate + H+ => PPi + AMP + Acetyl-CoA  (cytosol)

2. acetyl-CoA:enzyme N6-(dihydrolipoyl)lysine S-acetyltransferase (rxn01871), EC 2.3.1.12
   Acetyl-CoA + Dihydrolipoamide <=> CoA + S-Acetyldihydrolipoamide  (cytosol)

3. ATP:oxaloacetate carboxy-lyase (transphosphorylating) (rxn00247), EC 4.1.1.49
   ATP + Oxaloacetate + H+ => ADP + CO2 + Phosphoenolpyruvate  (cytosol)

4. ATP:pyruvate O2-phosphotransferase (rxn00148), EC 2.7.1.40
   ADP + Phosphoenolpyruvate => ATP + Pyruvate  (cytosol)

5. pyruvate:thiamin diphosphate acetaldehydetransferase (rxn00011), EC 1.2.4.1, 2.2.1.6, 4.1.1.1
   Pyruvate + TPP + H+ => CO2 + 2-Hydroxyethyl-ThPP  (cytosol)

6. pyruvate:ferredoxin 2-oxidoreductase (CoA-acetylating) (rxn13974), EC 1.2.7.1
   CoA + Pyruvate + 2 Oxidizedferredoxin => CO2 + Acetyl-CoA + 2 H+ + 2 Reducedferredoxin  (cytosol)

7. alpha-D-Glucose 1-phosphate 1,6-phosphomutase (rxn00704), EC 5.4.2.2, 5.4.2.5
   Glucose-1-phosphate <=> D-glucose-6-phosphate  (cytosol)

8. alpha-D-Glucose 6-phosphate ketol-isomerase (rxn01977), EC 5.1.3.15, 5.3.1.9
   D-glucose-6-phosphate <=> beta-D-Glucose 6-phosphate  (cytosol)

9. beta-D-Glucose 6-phosphate ketol-isomerase (rxn02380), EC 5.3.1.9
   beta-D-Glucose 6-phosphate <=> D-fructose-6-phosphate  (cytosol)

10. D-Glyceraldehyde-3-phosphate ketol-isomerase (rxn00747), EC 5.3.1.1
   Glyceraldehyde3-phosphate <=> Glycerone-phosphate  (cytosol)

11. D-Glyceraldehyde-3-phosphate:NAD+ oxidoreductase(phosphorylating) (rxn00781), EC 1.2.1.12, 1.2.1.13, 1.2.1.59
   NAD + Phosphate + Glyceraldehyde3-phosphate <=> NADH + 1,3-Bisphospho-D-glycerate  (cytosol)

12. ATP:3-phospho-D-glycerate 1-phosphotransferase (rxn01100), EC 2.7.2.3
   ADP + 1,3-Bisphospho-D-glycerate => ATP + H+ + 3-Phosphoglycerate  (cytosol)

13. 2-Phospho-D-glycerate 2,3-phosphomutase (rxn01106), EC 5.4.2.1, 5.4.2.4
   2-Phospho-D-glycerate <=> 3-Phosphoglycerate  (cytosol)

14. alpha-D-Glucose 1-epimerase (rxn01171), EC 5.1.3.3
   D-Glucose <=> beta-D-Glucose  (cytosol)

15. ATP:D-glucose 6-phosphotransferase (rxn01169), EC 2.7.1.1, 2.7.1.2
   ATP + beta-D-Glucose => ADP + beta-D-Glucose 6-phosphate  (cytosol)